PlantSEED subsystem: Alanine, serine, glycine metabolism

Organism: Carica papaya. PlantSEED functional roles with their genes and reactions; genes were assigned by protein similarity to curated Arabidopsis enzymes.

Glutamate-glyoxylate aminotransferase (EC 2.6.1.4)
  genes: evm.model.supercontig_33.7
  2-Oxoglutarate + Glycine <=> L-Glutamate + Glyoxalate
L-alanine:glyoxylate aminotransferase (EC 2.6.1.44)
  genes: evm.model.supercontig_33.7, evm.model.supercontig_33.99, evm.model.supercontig_892.2
  2-Oxoglutarate + Glycine <=> L-Glutamate + Glyoxalate
  L-Alanine + Glyoxalate <=> Pyruvate + Glycine
Alanine transaminase (EC 2.6.1.2)
  genes: evm.model.supercontig_25.192, evm.model.supercontig_33.7
  2-Oxoglutarate + L-Alanine <=> Pyruvate + L-Glutamate
Phosphoserine aminotransferase (EC 2.6.1.52)
  genes: evm.model.supercontig_535.4
  2-Oxoglutarate + phosphoserine <=> L-Glutamate + 3-Phosphonooxypyruvate
D-3-phosphoglycerate dehydrogenase (EC 1.1.1.95)
  genes: evm.model.supercontig_375.5
  NAD + 3-Phosphoglycerate <=> NADH + H+ + 3-Phosphonooxypyruvate
Phosphoserine phosphatase (EC 3.1.3.3)
  genes: evm.model.supercontig_94.56
  H2O + phosphoserine => Phosphate + L-Serine
Serine--glyoxylate aminotransferase (EC 2.6.1.45)
  genes: evm.model.supercontig_892.2
  Glyoxalate + L-Serine <=> Glycine + Hydroxypyruvate
Low-specificity L-threonine aldolase (EC 4.1.2.48)
  genes: evm.model.supercontig_306.3, evm.TU.contig_29671.4
  L-Threonine <=> Glycine + Acetaldehyde
  L-Allothreonine <=> Glycine + Acetaldehyde
Serine hydroxymethyltransferase (EC 2.1.2.1)
  genes: evm.model.supercontig_129.14, evm.model.supercontig_49.118, evm.model.supercontig_177.6, evm.model.supercontig_157.47, evm.model.supercontig_30.43
  H2O + Glycine + 5-10-Methylenetetrahydrofolate <=> L-Serine + Tetrahydrofolate
Serine racemase (EC 5.1.1.18)
  genes: evm.model.supercontig_74.12
  L-Serine <=> D-Serine
D-serine dehydratase (EC 4.3.1.18)
  genes: evm.model.supercontig_74.12
  D-Serine => NH3 + Pyruvate
5,10-methenyltetrahydrofolate to 5-formyltetrahydrofolate hydrolase
  genes: evm.model.supercontig_129.14, evm.model.supercontig_49.118, evm.model.supercontig_177.6, evm.model.supercontig_157.47, evm.model.supercontig_30.43
  H2O + 5-10-Methenyltetrahydrofolate <=> H+ + 5-Formyltetrahydrofolate
Cysteine desulfurase (EC 2.8.1.7), IscS subfamily
  genes: evm.model.supercontig_129.49
  2 S-Adenosyl-L-methionine + L-Cysteine + Dethiobiotin => L-Alanine + 2 L-Methionine + BIOT + 2 5'-Deoxyadenosine
Cysteine desulfurase (EC 2.8.1.7), SufS subfamily
  genes: evm.model.supercontig_34.204
  L-Cysteine + L-Cysteine-Desulfurases <=> L-Alanine + H+ + Persulfurated-L-cysteine-desulfurases

Class: Amino acids

MetaCyc pathways covered: L-alanine biosynthesis II; glycine biosynthesis III; D-serine metabolism; L-alanine biosynthesis III; L-serine biosynthesis I